# Pentose and glucuronate interconversions - Colletotrichum fioriniae
KEGG pathway cfj00040
Organism: Colletotrichum fioriniae (Eukaryotes > Fungi > Ascomycetes > Sordariomycetes)
Genes are placed on KEGG's reference pathway by orthology. The organism may not use every step.
Class: Metabolism > Carbohydrate metabolism

Galacturonate degradation, fungi, galacturonate => glycerol (module M00630, complete in this genome)
(1) D-Galacturonate => L-Galactonate. L-Galactonate + NADP+ <=> D-Galacturonate + NADPH + H+ (R07676, EC 1.1.1.-). Catalysed by D-galacturonate reductase: CFIO01_06980. Alternatively: L-Galactonate + NAD+ <=> D-Galacturonate + NADH + H+ (R10565, EC 1.1.1.-). Catalysed by D-galacturonate reductase: CFIO01_06980.
(2) L-Galactonate => 2-Dehydro-3-deoxy-L-galactonate. L-Galactonate <=> 2-Dehydro-3-deoxy-L-galactonate + H2O (R10532, EC 4.2.1.146). Catalysed by L-galactonate dehydratase: CFIO01_10120.
(3) 2-Dehydro-3-deoxy-L-galactonate => L-Glyceraldehyde. 2-Dehydro-3-deoxy-L-galactonate <=> Pyruvate + L-Glyceraldehyde (R10550, EC 4.1.2.54). Catalysed by L-threo-3-deoxy-hexylosonate aldolase: CFIO01_06981.
(4) L-Glyceraldehyde => Glycerol. L-Glyceraldehyde + NADPH + H+ <=> Glycerol + NADP+ (R10563, EC 1.1.1.372). Catalysed by L-glyceraldehyde reductase: CFIO01_04162.

Pectin degradation (module M00081, complete in this genome)
(1) Pectin => Pectate. Pectin + n H2O <=> n Methanol + Pectate (R02362, EC 3.1.1.11). Catalysed by pectinesterase: CFIO01_08880, CFIO01_01915, CFIO01_06049.
(2) Pectate => Digalacturonate. Pectate + H2O <=> Digalacturonate + Pectate (R02360, EC 3.2.1.15). Catalysed by polygalacturonase: CFIO01_07832, CFIO01_06209, CFIO01_05008, CFIO01_11240.
(3) Digalacturonate => D-Galacturonate. Digalacturonate + H2O <=> 2 D-Galacturonate (R07413, EC 3.2.1.67). Catalysed by galacturan 1,4-alpha-galacturonidase: CFIO01_07917, CFIO01_10717, CFIO01_03811, CFIO01_12781, CFIO01_10563, CFIO01_12519.

Glucuronate pathway (uronate pathway) (module M00014, partly present)
(1) UDP-glucose <=> UDP-glucuronate. UDP-glucose + H2O + 2 NAD+ <=> UDP-glucuronate + 2 NADH + 2 H+ (R00286, EC 1.1.1.22). Catalysed by UDPglucose 6-dehydrogenase: CFIO01_03916.
(2) UDP-glucuronate <=> beta-D-Glucuronoside. Reaction R01383. No gene is listed for this step.
(3) beta-D-Glucuronoside => D-Glucuronate. H2O + beta-D-Glucuronoside <=> D-Glucuronate + Alcohol (R01478, EC 3.2.1.31). Catalysed by beta-glucuronidase: CFIO01_01005.
(4) D-Glucuronate <=> L-Gulonate. L-Gulonate + NADP+ <=> D-Glucuronate + NADPH + H+ (R01481, EC 1.1.1.2). Catalysed by alcohol dehydrogenase (NADP+): CFIO01_05297, CFIO01_04772, CFIO01_05139, CFIO01_02831, CFIO01_00761, CFIO01_05735, CFIO01_09206.
(5) L-Gulonate <=> 3-Dehydro-L-gulonate. Reaction R02640. No gene is listed for this step.
(6) 3-Dehydro-L-gulonate <=> L-Xylulose. Reaction R01905. No gene is listed for this step.
(7) L-Xylulose <=> Xylitol. Xylitol + NADP+ <=> L-Xylulose + NADPH + H+ (R01904, EC 1.1.1.10). Catalysed by L-xylulose reductase: CFIO01_02365, CFIO01_07353, CFIO01_04683.
(8) Xylitol <=> D-Xylulose. Xylitol + NAD+ <=> D-Xylulose + NADH + H+ (R01896, EC 1.1.1.14, 1.1.1.9). Catalysed by L-iditol 2-dehydrogenase: CFIO01_03049, CFIO01_08026; D-xylulose reductase: CFIO01_10801, CFIO01_10019, CFIO01_01721.
(9) D-Xylulose <=> D-Xylulose 5-phosphate. ATP + D-Xylulose <=> ADP + D-Xylulose 5-phosphate (R01639, EC 2.7.1.17). Catalysed by xylulokinase: CFIO01_11441.

Further reactions
Xylitol <=> D-Xylose. Xylitol + NADP+ <=> D-Xylose + NADPH + H+ (R01431, EC 1.1.1.307, 1.1.1.431). Catalysed by D-xylose reductase: CFIO01_01300, CFIO01_01602; D-xylose/L-arabinose reductase (NADPH): CFIO01_11827, CFIO01_09197, CFIO01_10020.
D-Xylose => Xylitol. Xylitol + NAD+ <=> D-Xylose + NADH + H+ (R09477, EC 1.1.1.307, 1.1.1.430). Catalysed by D-xylose reductase: CFIO01_01300, CFIO01_01602.
Pectate => D-Galacturonate. Pectate + H2O <=> D-Galacturonate + Pectate (R01982, EC 3.2.1.15, 3.2.1.67). Catalysed by polygalacturonase: CFIO01_07832, CFIO01_06209, CFIO01_05008, CFIO01_11240; galacturan 1,4-alpha-galacturonidase: CFIO01_07917, CFIO01_10717, CFIO01_03811, CFIO01_12781, CFIO01_10563, CFIO01_12519.
Pectate => 4-(4-Deoxy-alpha-D-gluc-4-enuronosyl)-D-galacturonate. Pectate <=> 4-(4-Deoxy-alpha-D-gluc-4-enuronosyl)-D-galacturonate + Pectate (R02361, EC 4.2.2.2). Catalysed by pectate lyase: CFIO01_06838, CFIO01_06830, CFIO01_11742, CFIO01_13707, CFIO01_02618, CFIO01_00905, CFIO01_04994; pectate lyase: CFIO01_12039, CFIO01_04859, CFIO01_06826, CFIO01_05323, CFIO01_06091, CFIO01_10030, CFIO01_01745, CFIO01_03096, CFIO01_03826, CFIO01_07341, CFIO01_08715.
2-Dehydro-3-deoxy-D-gluconate <=> (4S)-4,6-Dihydroxy-2,5-dioxohexanoate. 2-Dehydro-3-deoxy-D-gluconate + NAD+ <=> (4S)-4,6-Dihydroxy-2,5-dioxohexanoate + NADH + H+ (R01542, EC 1.1.1.127). Catalysed by 2-dehydro-3-deoxy-D-gluconate 5-dehydrogenase: CFIO01_08027, CFIO01_10954.
D-Ribulose 5-phosphate <=> D-Xylulose 5-phosphate (R01529, EC 5.1.3.1). Catalysed by ribulose-phosphate 3-epimerase: CFIO01_12763.
D-Ribulose <=> D-Ribulose 5-phosphate. ATP + D-Ribulose <=> ADP + D-Ribulose 5-phosphate (R01526, EC 2.7.1.47). Catalysed by D-ribulokinase: CFIO01_12979.
L-Arabitol <=> L-Arabinose. L-Arabitol + NAD+ <=> L-Arabinose + NADH + H+ (R01758, EC 1.1.1.-). Catalysed by L-arabinose reductase: CFIO01_01165, CFIO01_03930.
L-Arabitol <=> L-Arabinose. L-Arabitol + NADP+ <=> L-Arabinose + NADPH + H+ (R01759, EC 1.1.1.-). Catalysed by D-xylose/L-arabinose reductase (NADPH): CFIO01_11827, CFIO01_09197, CFIO01_10020.
L-Arabitol <=> L-Xylulose. L-Arabitol + NAD+ <=> L-Xylulose + NADH + H+ (R01903, EC 1.1.1.12). Catalysed by L-arabinitol 4-dehydrogenase: CFIO01_09364, CFIO01_01301, CFIO01_10670.
D-Arabitol <=> D-Ribulose. D-Arabitol + NAD+ <=> D-Ribulose + NADH + H+ (R07134, EC 1.1.1.250). Catalysed by D-arabinitol 2-dehydrogenase: CFIO01_10310.
D-Arabitol <=> D-Xylulose. D-Arabitol + NADP+ <=> D-Xylulose + NADPH + H+ (R07143, EC 1.1.1.287). Catalysed by D-arabinitol dehydrogenase (NADP+): CFIO01_05463.
D-Arabitol <=> D-Ribulose. D-Arabitol + NADP+ <=> D-Ribulose + NADPH + H+ (R07144, EC 1.1.1.287). Catalysed by D-arabinitol dehydrogenase (NADP+): CFIO01_05463.

Modules complete in this genome
Galacturonate degradation, fungi, galacturonate => glycerol (M00630)
Pectin degradation (M00081)
